poly(ribitol phosphate) wall teichoic acid biosynthesis II (S. aureus) in Minicystis rosea
Subsystem of Minicystis-rosea (paromita98/RECONSTRUCTION-OF-GENOME-SCALE-METABOLIC-MODEL), a genome-scale metabolic model of Minicystis rosea. It holds 4 reactions and 8 genes.

1. ATP phosphohydrolase (protein-secreting), EC 7.1.2.2, 3.6.3.14
   H2O + ATP => H+ + ADP + Phosphate  (cytosol)
   Genes: NZ_CP016211_1_11247843_11249516 or NZ_CP016211_1_10067800_10068834 or NZ_CP016211_1_12942304_12941300 or NZ_CP016211_1_139702_138959 or NZ_CP016211_1_3291309_3293051 or NZ_CP016211_1_5379507_5378080 or NZ_CP016211_1_9443324_9441858

2. UDP-N-acetyl-D-glucosamine 2-epimerase, EC 5.1.3.14
   H2O + UDP-N-acetylglucosamine => UDP + N-Acetyl-D-mannosamine  (cytosol)
   Genes: NZ_CP016211_1_14647292_14648353

3. UDP-N-acetyl-D-glucosamine 2-epimerase, EC 5.1.3.14
   UDP-N-acetylglucosamine <=> UDP-N-acetyl-D-mannosamine  (cytosol)
   Genes: NZ_CP016211_1_14647292_14648353

4. N-acetyl-D-mannosamine N-acetylmannosaminohydrolase, EC 5.1.3.14
   H2O + UDP-N-acetyl-D-mannosamine => UDP + N-Acetyl-D-mannosamine  (cytosol)
   Genes: NZ_CP016211_1_14647292_14648353